# Biotin metabolism - Anaerostipes caccae
KEGG pathway acac00780
Organism: Anaerostipes caccae (Prokaryotes > Bacteria > Clostridia > Anaerostipes)
Genes are placed on KEGG's reference pathway by orthology. The organism may not use every step.
Class: Metabolism > Metabolism of cofactors and vitamins

Pimeloyl-ACP biosynthesis, BioC-BioH pathway, malonyl-ACP => pimeloyl-ACP (module M00572, partly present)
1) Malonyl-[acyl-carrier protein] => Malonyl-[acp] methyl ester. Reaction R09543. No gene is listed for this step.
2) Malonyl-[acp] methyl ester => 3-Ketoglutaryl-[acp] methyl ester. Malonyl-[acp] methyl ester + Malonyl-[acyl-carrier protein] <=> 3-Ketoglutaryl-[acp] methyl ester + CO2 + Acyl-carrier protein (R10115, EC 2.3.1.179). Catalysed by 3-oxoacyl-[acyl-carrier-protein] synthase II: fabF (EYQ97_01615).
3) 3-Ketoglutaryl-[acp] methyl ester => 3-Hydroxyglutaryl-[acp] methyl ester. 3-Ketoglutaryl-[acp] methyl ester + NADPH + H+ <=> 3-Hydroxyglutaryl-[acp] methyl ester + NADP+ (R10116, EC 1.1.1.100). Catalysed by 3-oxoacyl-[acyl-carrier protein] reductase: fabG (EYQ97_01610), EYQ97_02035, EYQ97_10910.
4) 3-Hydroxyglutaryl-[acp] methyl ester => Enoylglutaryl-[acp] methyl ester. 3-Hydroxyglutaryl-[acp] methyl ester <=> Enoylglutaryl-[acp] methyl ester + H2O (R10117, EC 4.2.1.59). Catalysed by 3-hydroxyacyl-[acyl-carrier-protein] dehydratase: fabZ (EYQ97_01625).
5) Enoylglutaryl-[acp] methyl ester => Glutaryl-[acp] methyl ester. Reaction R10118. No gene is listed for this step.
6) Glutaryl-[acp] methyl ester => 3-Ketopimeloyl-[acp] methyl ester. Glutaryl-[acp] methyl ester + Malonyl-[acyl-carrier protein] <=> 3-Ketopimeloyl-[acp] methyl ester + CO2 + Acyl-carrier protein (R10119, EC 2.3.1.179). Catalysed by 3-oxoacyl-[acyl-carrier-protein] synthase II: fabF.
7) 3-Ketopimeloyl-[acp] methyl ester => 3-Hydroxypimeloyl-[acp] methyl ester. 3-Ketopimeloyl-[acp] methyl ester + NADPH + H+ <=> 3-Hydroxypimeloyl-[acp] methyl ester + NADP+ (R10120, EC 1.1.1.100). Catalysed by 3-oxoacyl-[acyl-carrier protein] reductase: fabG, EYQ97_02035, EYQ97_10910.
8) 3-Hydroxypimeloyl-[acp] methyl ester => Enoylpimeloyl-[acp] methyl ester. 3-Hydroxypimeloyl-[acp] methyl ester <=> Enoylpimeloyl-[acp] methyl ester + H2O (R10121, EC 4.2.1.59). Catalysed by 3-hydroxyacyl-[acyl-carrier-protein] dehydratase: fabZ.
9) Enoylpimeloyl-[acp] methyl ester => Pimeloyl-[acyl-carrier protein] methyl ester. Reaction R10122. No gene is listed for this step.
10) Pimeloyl-[acyl-carrier protein] methyl ester => Pimeloyl-[acyl-carrier protein]. Reaction R09725. No gene is listed for this step.

Further reactions
* Dethiobiotin => Biotin. Dethiobiotin + Sulfur donor + 2 S-Adenosyl-L-methionine + 2 e- + 2 H+ <=> Biotin + 2 L-Methionine + 2 5'-Deoxyadenosine (R01078, EC 2.8.1.6). Catalysed by biotin synthase: hydE (EYQ97_04520), bioB (EYQ97_06045).
* Biotin => Biotinyl-5'-AMP. ATP + Biotin <=> Diphosphate + Biotinyl-5'-AMP (R01074, EC 6.3.4.15). Catalysed by BirA family transcriptional regulator, biotin operon repressor / biotin---[acetyl-CoA-carboxylase] ligase: EYQ97_03755.
* Biotinyl-5'-AMP => Holo-[carboxylase]. Biotinyl-5'-AMP + Apo-[carboxylase] <=> AMP + Holo-[carboxylase] (R05145, EC 6.3.4.15). Catalysed by BirA family transcriptional regulator, biotin operon repressor / biotin---[acetyl-CoA-carboxylase] ligase: EYQ97_03755.
